Lipid metabolism > fatty acid metabolism > fatty acid degradation > glyoxylate cycle > citrate synthase
Cucumis sativus, MapMan bin assignment (MapMan store resource 536)

Identifier: 5.1.9.6.1
Parent bin: Lipid metabolism > fatty acid metabolism > fatty acid degradation > glyoxylate cycle

Genes assigned to this bin (1):
- csav3_6g015630
